A KEGG organism pathway
Organism: Pedobacter endophyticus (Prokaryotes > Bacteria > Bacteroidota > Pedobacter)
Genes are placed on KEGG's reference pathway by orthology. The organism may not use every step.

Reaction sequence 1 (genes listed for only part of it)
1. GTP => 2,5-Diamino-6-(5-phospho-D-ribosylamino)pyrimidin-4(3H)-one. GTP + 4 H2O <=> Formate + 2,5-Diamino-6-(5-phospho-D-ribosylamino)pyrimidin-4(3H)-one + 2 Orthophosphate (R00425, EC 3.5.4.25). Catalysed by 3,4-dihydroxy 2-butanone 4-phosphate synthase / GTP cyclohydrolase II: IZT61_18160.
2. 2,5-Diamino-6-(5-phospho-D-ribosylamino)pyrimidin-4(3H)-one => 5-Amino-6-(5'-phosphoribosylamino)uracil. 2,5-Diamino-6-(5-phospho-D-ribosylamino)pyrimidin-4(3H)-one + H2O <=> 5-Amino-6-(5'-phosphoribosylamino)uracil + Ammonia (R03459, EC 3.5.4.26). Catalysed by diaminohydroxyphosphoribosylaminopyrimidine deaminase / 5-amino-6-(5-phosphoribosylamino)uracil reductase: ribD (IZT61_03110).
3. 5-Amino-6-(5'-phosphoribosylamino)uracil => 5-Amino-6-(5'-phospho-D-ribitylamino)uracil. 5-Amino-6-(5'-phospho-D-ribitylamino)uracil + NADP+ <=> 5-Amino-6-(5'-phosphoribosylamino)uracil + NADPH + H+ (R03458, EC 1.1.1.193). Catalysed by diaminohydroxyphosphoribosylaminopyrimidine deaminase / 5-amino-6-(5-phosphoribosylamino)uracil reductase: ribD.
4. 5-Amino-6-(5'-phospho-D-ribitylamino)uracil => 5-Amino-6-(1-D-ribitylamino)uracil. Reaction R07280. No gene is listed for this step.
5. New starting compound: D-Ribulose 5-phosphate => L-3,4-Dihydroxybutan-2-one 4-phosphate. D-Ribulose 5-phosphate <=> L-3,4-Dihydroxybutan-2-one 4-phosphate + Formate (R07281, EC 4.1.99.12). Catalysed by 3,4-dihydroxy 2-butanone 4-phosphate synthase / GTP cyclohydrolase II: IZT61_18160.
6. 5-Amino-6-(1-D-ribitylamino)uracil + L-3,4-Dihydroxybutan-2-one 4-phosphate => 6,7-Dimethyl-8-(D-ribityl)lumazine. 5-Amino-6-(1-D-ribitylamino)uracil + L-3,4-Dihydroxybutan-2-one 4-phosphate <=> 6,7-Dimethyl-8-(D-ribityl)lumazine + 2 H2O + Orthophosphate (R04457, EC 2.5.1.78). Catalysed by 6,7-dimethyl-8-ribityllumazine synthase: IZT61_09450.
7. 6,7-Dimethyl-8-(D-ribityl)lumazine => Riboflavin. 2 6,7-Dimethyl-8-(D-ribityl)lumazine <=> Riboflavin + 5-Amino-6-(1-D-ribitylamino)uracil (R00066, EC 2.5.1.9). Catalysed by riboflavin synthase: IZT61_07440.
8. Riboflavin => FMN. ATP + Riboflavin <=> ADP + FMN (R00549, EC 2.7.1.26). Catalysed by riboflavin kinase / FMN adenylyltransferase: IZT61_08745.
9. FMN => FAD. ATP + FMN <=> Diphosphate + FAD (R00161, EC 2.7.7.2). Catalysed by riboflavin kinase / FMN adenylyltransferase: IZT61_08745.

Further reactions
- Dimethylallyl phosphate + Reduced FMN => Prenylated FMNH2. Dimethylallyl phosphate + Reduced FMN <=> Prenylated FMNH2 + Orthophosphate (R11225, EC 2.5.1.129). Catalysed by flavin prenyltransferase: IZT61_05610.
- Dimethylallyl diphosphate => Dimethylallyl phosphate. Dimethylallyl diphosphate + H2O <=> Dimethylallyl phosphate + Orthophosphate (R12896, EC 3.6.1.-). Catalysed by ADP-ribose diphosphatase: IZT61_17530.

The pathway described above: Riboflavin metabolism - Pedobacter endophyticus
KEGG pathway pex00740
Class: Metabolism > Metabolism of cofactors and vitamins
